Pathway: Ubiquinone and other terpenoid-quinone biosynthesis - Paenibacillus polymyxa CR1
KEGG pathway ppol00130
Organism: Paenibacillus polymyxa CR1 (Prokaryotes > Bacteria > Bacilli > Paenibacillus)
Derived from the reference map by orthology, which does not show that the pathway is active here.
Class: Metabolism > Metabolism of cofactors and vitamins

Ubiquinone (UQ), also called coenzyme Q, and plastoquinone (PQ) are electron carriers in oxidative phosphorylation and photosynthesis, respectively. The quinoid nucleus of ubiquinone is derived from the shikimate pathway; 4-hydroxybenzoate is directly formed from chorismate in bacteria, while it can be formed from either chorismate or tyrosine in yeast. The following biosynthesis of terpenoid moiety involves reactions of prenylation, decarboxylation, and three hydroxylations alternating with three methylations. The order of these reactions are somewhat different between bacteria and yeast. Phylloquinone (vitamin K1), menaquinone (vitamin K2), and tocopherol (vitamin E) are fat-soluble vitamins. Phylloquinone is a compound present in all photosynthetic plants serving as a cofactor for photosystem I-mediated electron transport. Menaquinone is an obligatory component of the electron-transfer pathway in bacteria.

Menaquinone biosynthesis, futalosine pathway (module M00930, partly present):
1) Chorismate => 3-[(1-Carboxyvinyl)oxy]benzoate. Chorismate <=> 3-[(1-Carboxyvinyl)oxy]benzoate + H2O (R10666, EC 4.2.1.151). Catalysed by chorismate dehydratase: X809_31015.
2) 3-[(1-Carboxyvinyl)oxy]benzoate => 6-Amino-6-deoxyfutalosine. S-Adenosyl-L-methionine + 3-[(1-Carboxyvinyl)oxy]benzoate + H2O <=> 6-Amino-6-deoxyfutalosine + L-Methionine + HCO3- (R10667, EC 2.5.1.120). Catalysed by aminodeoxyfutalosine synthase: X809_36635.
3) 6-Amino-6-deoxyfutalosine => Futalosine. Reaction R10695. No gene is listed for this step.
4) Futalosine => Dehypoxanthine futalosine. Futalosine + H2O <=> Dehypoxanthine futalosine + Hypoxanthine (R08587, EC 3.2.2.26). Catalysed by futalosine hydrolase: X809_36560.
5) Dehypoxanthine futalosine => Cyclic dehypoxanthine futalosine. Dehypoxanthine futalosine + S-Adenosyl-L-methionine <=> Cyclic dehypoxanthine futalosine + 5'-Deoxyadenosine + L-Methionine (R08588, EC 1.21.98.1). Catalysed by cyclic dehypoxanthinyl futalosine synthase: X809_07920.
6) Cyclic dehypoxanthine futalosine => 1,4-Dihydroxy-6-naphthoate. Cyclic dehypoxanthine futalosine <=> 1,4-Dihydroxy-6-naphthoate + Glycerone (R08589, EC 4.1.99.29). Catalysed by 5,8-dihydroxy-2-naphthoate synthase: X809_36565.

Further reactions:
- 4-Hydroxybenzoate + all-trans-Polyprenyl diphosphate => 4-Hydroxy-3-polyprenylbenzoate. all-trans-Polyprenyl diphosphate + 4-Hydroxybenzoate <=> 4-Hydroxy-3-polyprenylbenzoate + Diphosphate (R05000, EC 2.5.1.39). Catalysed by 4-hydroxybenzoate polyprenyltransferase: X809_31025.
- 2-Methoxy-6-all-trans-polyprenyl-1,4-benzoquinol => 5-Methoxy-2-methyl-3-(all-trans-polyprenyl)benzene-1,4-diol. S-Adenosyl-L-methionine + 2-Methoxy-6-all-trans-polyprenyl-1,4-benzoquinol <=> S-Adenosyl-L-homocysteine + 5-Methoxy-2-methyl-3-(all-trans-polyprenyl)benzene-1,4-diol (R09737, EC 2.1.1.201). Catalysed by demethylmenaquinone methyltransferase / 2-methoxy-6-polyprenyl-1,4-benzoquinol methylase: X809_31030.
- Demethylmenaquinol => Menaquinol. Demethylmenaquinol + S-Adenosyl-L-methionine <=> Menaquinol + S-Adenosyl-L-homocysteine (R09736, EC 2.1.1.163). Catalysed by demethylmenaquinone methyltransferase / 2-methoxy-6-polyprenyl-1,4-benzoquinol methylase: X809_31030.
- 4-Hydroxy-3-polyprenylbenzoate => 2-Polyprenylphenol. 2-Polyprenylphenol + CO2 <=> 4-Hydroxy-3-polyprenylbenzoate (R04985, EC 4.1.1.98). Catalysed by flavin prenyltransferase: X809_01710, X809_31020.
- Phylloquinone => Phylloquinol. Phylloquinone + NADH + H+ <=> Phylloquinol + NAD+ (R03816, EC 1.6.5.2). Catalysed by NAD(P)H dehydrogenase (quinone): X809_03220, X809_09900, X809_34520; NAD(P)H dehydrogenase (quinone): X809_37480; NAD(P)H dehydrogenase (quinone): X809_41515, X809_41550, X809_41760.
- Menaquinone => Menaquinol. Menaquinone + H+ + NADH <=> Menaquinol + NAD+ (R02964, EC 1.6.5.2). Catalysed by NAD(P)H dehydrogenase (quinone): X809_03220, X809_09900, X809_34520; NAD(P)H dehydrogenase (quinone): X809_37480; NAD(P)H dehydrogenase (quinone): X809_41515, X809_41550, X809_41760.
- 2-Polyprenyl-6-methoxy-1,4-benzoquinone + S-Adenosyl-L-methionine <=> 2-Polyprenyl-3-methyl-6-methoxy-1,4-benzoquinone + S-Adenosyl-L-homocysteine (R08774). Catalysed by demethylmenaquinone methyltransferase / 2-methoxy-6-polyprenyl-1,4-benzoquinol methylase: X809_31030.

Compounds on the reference map, across all species:
L-Tyrosine; 4-Hydroxybenzoate; p-Coumaroyl-CoA; Chorismate; Geranyl diphosphate; Geranylgeranyl diphosphate; Ubiquinol; trans-Cinnamate; Homogentisate; 4-Coumarate; Menaquinone; Isochorismate; 3-(4-Hydroxyphenyl)pyruvate; Phylloquinone; alpha-Tocopherol; gamma-Tocopherol; 2-Succinylbenzoate; 4-Hydroxybenzoyl-CoA; 2-Succinylbenzoyl-CoA; Phylloquinol; 1,4-Dihydroxy-2-naphthoate; (R)-3-(4-Hydroxyphenyl)lactate; 4-(beta-D-Glucosyloxy)benzoate; all-trans-Nonaprenyl diphosphate; Phytyl diphosphate; 2-Polyprenylphenol; (1R,6R)-6-Hydroxy-2-succinylcyclohexa-2,4-diene-1-carboxylate; Menaquinol; all-trans-Polyprenyl diphosphate; 4-Hydroxy-3-polyprenylbenzoate; Vitamin K1 epoxide; Spirodilactone; Geranylhydroquinone; 2-Phytyl-1,4-naphthoquinone; delta-Tocopherol; beta-Tocopherol; alpha-Tocotrienol; beta-Tocotrienol; gamma-Tocotrienol; delta-Tocotrienol; 1,4-Dihydroxy-2-naphthoyl-CoA; 2-Methyl-6-phytylquinol; 2,3-Dimethyl-5-phytylquinol; 2-Succinyl-5-enolpyruvyl-6-hydroxy-3-cyclohexene-1-carboxylate; Plastoquinol-9; Futalosine; Dehypoxanthine futalosine; Cyclic dehypoxanthine futalosine; 1,4-Dihydroxy-6-naphthoate; Shikonin; 2-Polyprenyl-6-hydroxyphenol; 2-Polyprenyl-6-methoxyphenol; 3,4-Dihydroxy-5-polyprenylbenzoate; 3-Methoxy-4-hydroxy-5-polyprenylbenzoate; 2-Methyl-6-solanyl-1,4-benzoquinol; Geranyl-hydroxybenzoate; 3''-Hydroxy-geranylhydroquinone; Deoxyshikonin; Dihydroechinofuran; Dihydroshikonofuran; Demethylmenaquinol; 2-Methoxy-6-all-trans-polyprenyl-1,4-benzoquinol; 5-Methoxy-2-methyl-3-(all-trans-polyprenyl)benzene-1,4-diol; 2,3-Epoxymenaquinone; 6-Geranylgeranyl-2-methylbenzene-1,4-diol; 6-Geranylgeranyl-2,3-dimethylbenzene-1,4-diol; 3-[(1-Carboxyvinyl)oxy]benzoate; 6-Amino-6-deoxyfutalosine; Demethylphylloquinol; 3-Demethylubiquinol; 2-Carboxy-1,4-naphthoquinone

Related pathways:
- Oxidative phosphorylation; Phenylalanine, tyrosine and tryptophan biosynthesis; Terpenoid backbone biosynthesis
